Organism: Serratia ficaria. Proteins placed by automatic annotation (unreviewed entries).

Sub-pathway: 1,4-dihydroxy-2-naphthoate from chorismate
Step 2 of 7: 2-succinyl-5-enolpyruvyl-6-hydroxy-3-cyclohexene-1-carboxylic-acid synthase (EC 2.2.1.9). Genes: menD (SAMEA4384070_03399, A0A240C6S0)
  isochorismate + 2-oxoglutarate + H(+) = 5-enolpyruvoyl-6-hydroxy-2-succinyl-cyclohex-3-ene-1-carboxylate + CO2 [RHEA:25593]
Step 3 of 7: 2-succinyl-6-hydroxy-2,4-cyclohexadiene-1-carboxylate synthase (EC 4.2.99.20). Genes: menH (SAMEA4384070_03398, A0A240C963)
  5-enolpyruvoyl-6-hydroxy-2-succinyl-cyclohex-3-ene-1-carboxylate = (1R,6R)-6-hydroxy-2-succinyl-cyclohexa-2,4-diene-1-carboxylate + pyruvate [RHEA:25597]
Step 4 of 7: o-succinylbenzoate synthase (EC 4.2.1.113). Genes: menC (SAMEA4384070_03396, A0A240C8L3)
  (1R,6R)-6-hydroxy-2-succinyl-cyclohexa-2,4-diene-1-carboxylate = 2-succinylbenzoate + H2O [RHEA:10196]
Step 6 of 7: 1,4-dihydroxy-2-naphthoyl-CoA synthase (EC 4.1.3.36). Genes: menB (SAMEA4384070_03397, A0A240C8U2)
  2-succinylbenzoyl-CoA + H(+) = 1,4-dihydroxy-2-naphthoyl-CoA + H2O [RHEA:26562]
Step 7 of 7: 1,4-dihydroxy-2-naphthoyl-CoA hydrolase (EC 3.1.2.28). Genes: ydiI (SAMEA4384070_02236, A0A240C124)
  1,4-dihydroxy-2-naphthoyl-CoA + H2O = 1,4-dihydroxy-2-naphthoate + CoA + H(+) [RHEA:26309]

Pathway: 1,4-dihydroxy-2-naphthoate biosynthesis (quinol/quinone metabolism) in Serratia ficaria.
